A KEGG organism pathway
Organism: Bradyrhizobium japonicum E109 (Prokaryotes > Bacteria > Alphaproteobacteria > Bradyrhizobium)
The steps and any description are KEGG's general ones. This genome's genes are matched to them by orthology.

## Reaction sequence 1 (genes listed for only part of it)
(1) L-Tryptophan => L-Formylkynurenine. L-Tryptophan + Oxygen <=> L-Formylkynurenine (R00678, EC 1.13.11.11). Catalysed by tryptophan 2,3-dioxygenase: RN69_27355.
(2) L-Formylkynurenine => L-Kynurenine. L-Formylkynurenine + H2O <=> Formate + L-Kynurenine (R01959, EC 3.5.1.9). Catalysed by arylformamidase: RN69_27360.
(3) L-Kynurenine => 3-Hydroxy-L-kynurenine. Reaction R01960. No gene is listed for this step.
(4) 3-Hydroxy-L-kynurenine => 3-Hydroxyanthranilate. 3-Hydroxy-L-kynurenine + H2O <=> 3-Hydroxyanthranilate + L-Alanine (R02668, EC 3.7.1.3). Catalysed by kynureninase: RN69_27350.
(5) 3-Hydroxyanthranilate => 2-Amino-3-carboxymuconate semialdehyde. 3-Hydroxyanthranilate + Oxygen <=> 2-Amino-3-carboxymuconate semialdehyde (R02665, EC 1.13.11.6). Catalysed by 3-hydroxyanthranilate 3,4-dioxygenase: RN69_10135.
(6) 2-Amino-3-carboxymuconate semialdehyde => 2-Aminomuconate semialdehyde. Reaction R04323. No gene is listed for this step.
(7) 2-Aminomuconate semialdehyde => 2-Aminomuconate. Reaction R03889. No gene is listed for this step.

## Further reactions
  5-Hydroxy-L-tryptophan => Serotonin. 5-Hydroxy-L-tryptophan <=> Serotonin + CO2 (R02701, EC 4.1.1.28). Catalysed by aromatic-L-amino-acid/L-tryptophan decarboxylase: RN69_18720.
  L-Tryptophan => Tryptamine. L-Tryptophan <=> Tryptamine + CO2 (R00685, EC 4.1.1.105, 4.1.1.28). Catalysed by aromatic-L-amino-acid/L-tryptophan decarboxylase: RN69_18720.
  3-Hydroxyanthranilate => Cinnavalininate. 2 3-Hydroxyanthranilate + 4 Oxygen <=> Cinnavalininate + 2 Superoxide + 2 Hydrogen peroxide + 2 H+ (R02670, EC 1.11.1.21, 1.11.1.6). Catalysed by catalase: RN69_05875, RN69_30295, RN69_30540; catalase-peroxidase: RN69_03845.
  Indole-3-acetaldehyde => Indole-3-acetate. Indole-3-acetaldehyde + NAD+ + H2O <=> Indole-3-acetate + NADH + H+ (R02678, EC 1.2.1.3). Catalysed by aldehyde dehydrogenase (NAD+): RN69_08340, RN69_29485, RN69_19165, RN69_33705.
  (Indol-3-yl)acetamide => Indole-3-acetate. (Indol-3-yl)acetamide + H2O <=> Indole-3-acetate + Ammonia (R03096, EC 3.5.1.4, 3.5.1.-). Catalysed by amidase: RN69_01010, RN69_01255, RN69_19095, RN69_23860, RN69_28915, RN69_13105, RN69_19135, RN69_41450, RN69_31585, RN69_33240, amiE (RN69_04850), RN69_10310, RN69_19100, RN69_41190; indoleacetamide hydrolase: RN69_08420, RN69_35655.
  3-Indoleacetonitrile => Indole-3-acetate. 3-Indoleacetonitrile + 2 H2O <=> Indole-3-acetate + Ammonia (R03093, EC 3.5.5.1). Catalysed by nitrilase: RN69_30245, RN69_14645, RN69_22150.
  3-Indoleacetonitrile => (Indol-3-yl)acetamide. (Indol-3-yl)acetamide <=> 3-Indoleacetonitrile + H2O (R04020, EC 4.2.1.84). Catalysed by nitrile hydratase subunit alpha: RN69_25545; nitrile hydratase subunit beta: RN69_25550.
  L-Formylkynurenine => Formylanthranilate. L-Formylkynurenine + H2O <=> Formylanthranilate + L-Alanine (R03936, EC 3.7.1.3). Catalysed by kynureninase: RN69_27350.
  Formylanthranilate => Anthranilate. Formylanthranilate + H2O <=> Formate + Anthranilate (R00988, EC 3.5.1.9). Catalysed by arylformamidase: RN69_27360.
  L-Kynurenine => Anthranilate. L-Kynurenine + H2O <=> Anthranilate + L-Alanine (R00987, EC 3.7.1.3). Catalysed by kynureninase: RN69_27350.
  3-Hydroxykynurenamine => 4,8-Dihydroxyquinoline. 3-Hydroxykynurenamine + Oxygen <=> 4,8-Dihydroxyquinoline + Ammonia + Hydrogen peroxide (R04907, EC 1.4.3.4). Catalysed by monoamine oxidase: RN69_02490, RN69_08215.
  2-Oxoadipate => Glutaryl-CoA. 2-Oxoadipate + CoA + NAD+ <=> Glutaryl-CoA + CO2 + NADH + H+ (R01933, EC 1.2.1.-). Catalysed by dihydrolipoyl dehydrogenase: RN69_24060, RN69_02025; 2-oxoglutarate dehydrogenase E2 component (dihydrolipoamide succinyltransferase): RN69_02035.
  Glutaryl-CoA => Crotonoyl-CoA. Glutaryl-CoA + Electron-transferring flavoprotein <=> Crotonoyl-CoA + Reduced electron-transferring flavoprotein + CO2 (R02488, EC 1.3.8.6). Catalysed by glutaryl-CoA dehydrogenase: RN69_34850.
  Crotonoyl-CoA => (S)-3-Hydroxybutanoyl-CoA. (S)-3-Hydroxybutanoyl-CoA <=> Crotonoyl-CoA + H2O (R03026, EC 4.2.1.17). Catalysed by enoyl-CoA hydratase: RN69_32640; 3-hydroxyacyl-CoA dehydrogenase / enoyl-CoA hydratase / 3-hydroxybutyryl-CoA epimerase: RN69_42080, RN69_35925.
  (S)-3-Hydroxybutanoyl-CoA => Acetoacetyl-CoA. (S)-3-Hydroxybutanoyl-CoA + NAD+ <=> Acetoacetyl-CoA + NADH + H+ (R01975, EC 1.1.1.35). Catalysed by 3-hydroxyacyl-CoA dehydrogenase / enoyl-CoA hydratase / 3-hydroxybutyryl-CoA epimerase: RN69_42080, RN69_35925.
  Acetoacetyl-CoA => Acetyl-CoA. 2 Acetyl-CoA <=> CoA + Acetoacetyl-CoA (R00238, EC 2.3.1.16, 2.3.1.9). Catalysed by acetyl-CoA C-acetyltransferase: RN69_01175, RN69_42075, RN69_28530, RN69_17110, RN69_40785, RN69_07585, RN69_21605, RN69_28655, RN69_33135, RN69_35930, RN69_09410.
  5-Hydroxy-N-formylkynurenine => 5-Hydroxykynurenine. 5-Hydroxy-N-formylkynurenine + H2O <=> 5-Hydroxykynurenine + Formate (R04911, EC 3.5.1.9). Catalysed by arylformamidase: RN69_27360.
  5-Hydroxykynurenine => 5-Hydroxykynurenamine. 5-Hydroxykynurenamine + CO2 <=> 5-Hydroxykynurenine (R04909, EC 4.1.1.28). Catalysed by aromatic-L-amino-acid/L-tryptophan decarboxylase: RN69_18720.
  5-Hydroxykynurenamine => 4,6-Dihydroxyquinoline. 5-Hydroxykynurenamine + H2O + Oxygen <=> 4,6-Dihydroxyquinoline + Ammonia + Hydrogen peroxide + H2O (R04908, EC 1.4.3.4). Catalysed by monoamine oxidase: RN69_02490, RN69_08215.
  Serotonin => 5-Hydroxyindoleacetaldehyde. Serotonin + H2O + Oxygen <=> 5-Hydroxyindoleacetaldehyde + Ammonia + Hydrogen peroxide (R02908, EC 1.4.3.4). Catalysed by monoamine oxidase: RN69_02490, RN69_08215.
  5-Hydroxyindoleacetaldehyde => 5-Hydroxyindoleacetate. 5-Hydroxyindoleacetaldehyde + NAD+ + H2O <=> 5-Hydroxyindoleacetate + H+ + NADH (R04903, EC 1.2.1.3). Catalysed by aldehyde dehydrogenase (NAD+): RN69_08340, RN69_29485, RN69_19165, RN69_33705.
  Melatonin => 6-Hydroxymelatonin. Melatonin + [Reduced NADPH---hemoprotein reductase] + Oxygen <=> 6-Hydroxymelatonin + [Oxidized NADPH---hemoprotein reductase] + H2O (R03629, EC 1.14.14.1). Catalysed by cytochrome P450 / NADPH-cytochrome P450 reductase: RN69_33415.
  Tryptamine => Indole-3-acetaldehyde. Tryptamine + H2O + Oxygen <=> Indole-3-acetaldehyde + Ammonia + Hydrogen peroxide (R02173, EC 1.4.3.4). Catalysed by monoamine oxidase: RN69_02490, RN69_08215.

The pathway described above: Tryptophan metabolism - Bradyrhizobium japonicum E109
KEGG pathway bjp00380
Class: Metabolism > Amino acid metabolism
